Two-component system - Yoonia vestfoldensis
KEGG pathway lvs02020
Organism: Yoonia vestfoldensis (Prokaryotes > Bacteria > Alphaproteobacteria > Yoonia)
Genes are placed on KEGG's reference pathway by orthology. The organism may not use every step.
Class: Environmental Information Processing > Signal transduction

Interactions and regulation (reference wiring, genes placed by orthology):
Orthophosphate is linked to phoR (relation type not given).
phoR activates phoB by phosphorylation.
degU induces expression of narG, narY, narJ and narI.
Potassium cation is linked to envZ (relation type not given).
envZ activates ompR by phosphorylation.
glnD activates glnB.
glnB activates glnL.
glnL activates ntrC by phosphorylation.
ntrC induces expression of glnA/puuA.
Nitrogen is linked to glnL and walK (relation type not given).
walK activates glnG by phosphorylation.
Succinate/(S)-Malate/L-Aspartate is linked to dctB (relation type not given).
phoR activates creB by phosphorylation.
The complex of cheA + tsr group (tsr, tar, trg, tap, mcp3) + cheW activates cheY/glnG and cheB2 by phosphorylation.
cheB2 inhibits tsr group by demethylation.
cheR activates tsr group by methylation.
cckA activates LOKVESSMR4R_01438 [chpT] by phosphorylation.
LOKVESSMR4R_01438 [chpT] activates ctrA by phosphorylation.
pleD is linked to 3',5'-Cyclic diGMP (relation type not given).
rpfG acts indirectly on rpoN1.
regB activates regA by phosphorylation.
regA induces expression of pufM group (pufM, pufL, pufA, pufB), puhA, cycA/cycM/LOKVESSMR4R_03617 [CYC], petA, petB, petC and LOKVESSMR4R_00627 [ccoN].

Genes:
phoR (LOKVESSMR4R_01506): alkaline phosphatase synthesis sensor protein PhoR [K07636; EC 2.7.13.3]
phoB (LOKVESSMR4R_01867): phosphate regulon transcriptional regulatory protein PhoB [K07657]
phoB (LOKVESSMR4R_02025): phosphate regulon transcriptional regulatory protein PhoB [K07657]
pstS (LOKVESSMR4R_01862): phosphate-binding protein PstS [K02040]
pstS1 (LOKVESSMR4R_02355): phosphate-binding protein PstS 1 [K02040]
envZ (LOKVESSMR4R_01420): osmolarity sensor protein EnvZ [K07638; EC 2.7.13.3]
ompR (LOKVESSMR4R_03363): transcriptional regulatory protein OmpR [K07659]
degP (LOKVESSMR4R_00926): periplasmic serine endoprotease DegP [K04771; EC 3.4.21.107]
LOKVESSMR4R_00092: periplasmic copper-binding protein [K07810]
cusB (LOKVESSMR4R_00094): cation efflux system protein CusB [K07798]
cusA (LOKVESSMR4R_00093): cation efflux system protein CusA [K07787]
fliC (LOKVESSMR4R_03410): flagellin [K02406]
fliC (LOKVESSMR4R_03423): A-type flagellin [K02406]
fliA (LOKVESSMR4R_03466): RNA polymerase sigma factor FliA [K02405]
pomA (LOKVESSMR4R_03439): chemotaxis protein PomA [K02556]
qseC (LOKVESSMR4R_03821): sensor protein QseC [K07649; EC 2.7.13.3]
LOKVESSMR4R_00428: tripartite tricarboxylate transporter TctA family protein [K07793]
LOKVESSMR4R_01369: tripartite tricarboxylate transporter TctA family protein [K07793]
LOKVESSMR4R_03824: tripartite tricarboxylate transporter TctA family protein [K07793]
LOKVESSMR4R_00427: tripartite tricarboxylate transporter TctB family protein [K07794]
LOKVESSMR4R_03823: tripartite tricarboxylate transporter TctB family protein [K07794]
LOKVESSMR4R_00426: tripartite tricarboxylate transporter family receptor [K07795]
LOKVESSMR4R_01371: tripartite tricarboxylate transporter family receptor [K07795]
LOKVESSMR4R_03822: tripartite tricarboxylate transporter family receptor [K07795]
ctaA (LOKVESSMR4R_01444): heme [K02259; EC 1.17.99.9]
dnaA (LOKVESSMR4R_03317): chromosomal replication initiator protein DnaA [K02313]
phoR (LOKVESSMR4R_00204): alkaline phosphatase synthesis sensor protein PhoR [K14980; EC 2.7.13.3]
creB (LOKVESSMR4R_00203): transcriptional regulatory protein CreB [K14981]
cssR (LOKVESSMR4R_03115): transcriptional regulatory protein CssR [K18073]
degU (LOKVESSMR4R_01679): transcriptional regulatory protein DegU [K07684]
narG (LOKVESSMR4R_01111): respiratory nitrate reductase 1 alpha chain [K00370; EC 1.7.5.1, 1.7.99.-]
narY (LOKVESSMR4R_01112): respiratory nitrate reductase 2 beta chain [K00371; EC 1.7.5.1, 1.7.99.-]
narI (LOKVESSMR4R_01114): respiratory nitrate reductase 1 gamma chain [K00374; EC 1.7.5.1, 1.7.99.-]
narJ (LOKVESSMR4R_01113): nitrate reductase molybdenum cofactor assembly chaperone NarJ [K00373]
sdiA (LOKVESSMR4R_01737): regulatory protein SdiA [K07782]
LOKVESSMR4R_01739: autoinducer binding domain protein [K07782]
des (LOKVESSMR4R_03368): fatty acid desaturase [K10255; EC 1.14.19.23, 1.14.19.45]
LOKVESSMR4R_00686: pilus assembly protein [K02651]
LOKVESSMR4R_00684: Flp pilus assembly protein RcpC/CpaB [K02279]
xcpQ (LOKVESSMR4R_00683): type II secretion system protein [K02280]
minD (LOKVESSMR4R_00681): septum site-determining protein MinD [K02282]
LOKVESSMR4R_00680: putative conjugal transfer protein [K02283; EC 7.4.2.8]
LOKVESSMR4R_00679: type II secretion system (T2SS), protein F [K12510]
LOKVESSMR4R_00678: type II secretion system (T2SS), protein F [K12511]
glnD (LOKVESSMR4R_02765): bifunctional uridylyltransferase/uridylyl-removing enzyme [K00990; EC 2.7.7.59]
glnB (LOKVESSMR4R_01730): nitrogen regulatory protein P-II 1 [K04751]
glnB (LOKVESSMR4R_02927): nitrogen regulatory protein P-II 1 [K04751]
glnL (LOKVESSMR4R_01528): nitrogen regulation protein NR(II) [K07708; EC 2.7.13.3]
ntrC (LOKVESSMR4R_01527): nitrogen assimilation regulatory protein [K07712]
glnA (LOKVESSMR4R_00420): glutamine synthetase [K01915; EC 6.3.1.2]
puuA (LOKVESSMR4R_00903): gamma-glutamylputrescine synthetase PuuA [K01915; EC 6.3.1.2]
puuA (LOKVESSMR4R_00905): gamma-glutamylputrescine synthetase PuuA [K01915; EC 6.3.1.2]
glnA (LOKVESSMR4R_01731): glutamine synthetase [K01915; EC 6.3.1.2]
walK (LOKVESSMR4R_01526): sensor protein kinase WalK [K13598; EC 2.7.13.3]
glnG (LOKVESSMR4R_01525): nitrogen regulation protein NR(I) [K13599]
thlA (LOKVESSMR4R_00300): acetyl-CoA acetyltransferase [K00626; EC 2.3.1.9]
fadA (LOKVESSMR4R_00509): putative acyltransferase [K00626; EC 2.3.1.9]
bktB (LOKVESSMR4R_02347): beta-ketothiolase BktB [K00626; EC 2.3.1.9]
phbA (LOKVESSMR4R_02966): acetyl-CoA acetyltransferase [K00626; EC 2.3.1.9]
dctB (LOKVESSMR4R_01332): C4-dicarboxylate transport sensor protein DctB [K10125; EC 2.7.13.3]
rpoN1 (LOKVESSMR4R_03443): RNA polymerase sigma-54 factor 1 [K03092]
cheR (LOKVESSMR4R_00527): chemotaxis protein methyltransferase [K00575; EC 2.1.1.80]
tsr (LOKVESSMR4R_00999): methyl-accepting chemotaxis protein I [K03406]
tar (LOKVESSMR4R_01414): methyl-accepting chemotaxis protein II [K03406]
tar (LOKVESSMR4R_01482): methyl-accepting chemotaxis protein II [K03406]
trg (LOKVESSMR4R_01669): methyl-accepting chemotaxis protein III [K03406]
tap (LOKVESSMR4R_02721): methyl-accepting chemotaxis protein IV [K03406]
mcp3 (LOKVESSMR4R_03358): methyl-accepting chemotaxis protein 3 [K03406]
cheW (LOKVESSMR4R_00528): chemotaxis protein CheW [K03408]
cheA (LOKVESSMR4R_00529): chemotaxis protein CheA [K03407; EC 2.7.13.3]
cheY (LOKVESSMR4R_00526): chemotaxis protein CheY [K03413]
glnG (LOKVESSMR4R_00530): nitrogen regulation protein NR(I) [K03413]
cheB2 (LOKVESSMR4R_00524): chemotaxis response regulator protein-glutamate methylesterase of group 2 operon [K03412; EC 3.1.1.61, 3.5.1.44]
pleD (LOKVESSMR4R_02182): response regulator PleD [K02488; EC 2.7.7.65]
cckA (LOKVESSMR4R_01294): sensor kinase CckA [K13587; EC 2.7.13.3]
LOKVESSMR4R_01438: histidine phosphotransferase [K13588]
ctrA (LOKVESSMR4R_01463): cell cycle response regulator CtrA [K13584]
LOKVESSMR4R_00786: solute-binding protein [K11688]
LOKVESSMR4R_01677: monocarboxylate 2-oxoacid-binding periplasmic protein [K11688]
LOKVESSMR4R_01876: solute-binding protein [K11688]
LOKVESSMR4R_01926: solute-binding protein [K11688]
LOKVESSMR4R_01992: solute-binding protein [K11688]
LOKVESSMR4R_02959: solute-binding protein [K11688]
LOKVESSMR4R_03040: monocarboxylate 2-oxoacid-binding periplasmic protein [K11688]
dctP (LOKVESSMR4R_03897): C4-dicarboxylate-binding periplasmic protein DctP [K11688]
LOKVESSMR4R_00787: tripartite ATP-independent periplasmic transporters, DctQ component [K11689]
siaT (LOKVESSMR4R_01875): sialic acid TRAP transporter permease protein SiaT [K11689]
LOKVESSMR4R_01925: tripartite ATP-independent periplasmic transporters, DctQ component [K11689]
LOKVESSMR4R_01990: tripartite ATP-independent periplasmic transporters, DctQ component [K11689]
LOKVESSMR4R_03041: tripartite ATP-independent periplasmic transporters, DctQ component [K11689]
LOKVESSMR4R_03899: 2,3-diketo-L-gulonate TRAP transporter small permease protein YiaM [K11689]
dctM (LOKVESSMR4R_00788): C4-dicarboxylate TRAP transporter large permease protein DctM [K11690]
dctM (LOKVESSMR4R_01874): C4-dicarboxylate TRAP transporter large permease protein DctM [K11690]
dctM (LOKVESSMR4R_01924): C4-dicarboxylate TRAP transporter large permease protein DctM [K11690]
siaT (LOKVESSMR4R_01991): sialic acid TRAP transporter permease protein SiaT [K11690]
dctM (LOKVESSMR4R_03042): C4-dicarboxylate TRAP transporter large permease protein DctM [K11690]
dctM (LOKVESSMR4R_03898): C4-dicarboxylate TRAP transporter large permease protein DctM [K11690]
nifA (LOKVESSMR4R_03462): nif-specific regulatory protein [K10943]
rpfG (LOKVESSMR4R_00772): cyclic di-GMP phosphodiesterase response regulator RpfG [K13815]
regB (LOKVESSMR4R_03598): sensor histidine kinase RegB [K15011; EC 2.7.13.3]
regA (LOKVESSMR4R_03599): photosynthetic apparatus regulatory protein RegA [K15012]
pufM (LOKVESSMR4R_03686): reaction center protein M chain [K08929]
pufL (LOKVESSMR4R_03685): reaction center protein L chain [K08928]
pufA (LOKVESSMR4R_03684): light-harvesting protein B-875 alpha chain [K08926]
pufB (LOKVESSMR4R_03683): light-harvesting protein B-875 beta chain [K08927]
puhA (LOKVESSMR4R_03610): reaction center protein H chain [K13991]
petA (LOKVESSMR4R_03636): ubiquinol-cytochrome c reductase iron-sulfur subunit [K00411; EC 7.1.1.8]
petB (LOKVESSMR4R_03635): cytochrome b [K00412]
petC (LOKVESSMR4R_03634): cytochrome c1 [K00413]
cycA (LOKVESSMR4R_00561): cytochrome c2 [K08738]
cycM (LOKVESSMR4R_00741): cytochrome c-552 [K08738]
LOKVESSMR4R_03617: cytochrome c2 [K08738]
LOKVESSMR4R_00627: cytochrome c oxidase, cbb3-type subunit I [K00404; EC 7.1.1.9]
LOKVESSMR4R_00628: cytochrome
